Organism: Oryza sativa ssp. indica
Source: MapMan bin assignment (PLAZA 5.0)

Genes assigned to this bin (1):
- OsR498G1222188500.01

MapMan bin: Secondary metabolism > terpenoids > carotenoid biosynthesis > apocarotenoids > class-CCD1 carotenoid cleavage dioxygenase
Identifier: 9.1.6.3.1
Parent bin: Secondary metabolism > terpenoids > carotenoid biosynthesis > apocarotenoids
